Prephenate biosynthesis in Saccharopolyspora gloriosae

Class: Metabolic intermediate biosynthesis. Proteins placed by automatic annotation (unreviewed entries).

Other members. Genes: BJ969_002251 (A0A840NFY1), BJ969_003973 (A0A840NLI5)
